MapMan bin: Protein modification > phosphorylation > protein serine/threonine phosphatase superfamily > PPP Fe-Zn-dependent phosphatase families
Species: Lonicera japonica
Database: MapMan bin assignment (PLAZA 5.0)
Identifier: 18.4.25.1
Parent bin: Protein modification > phosphorylation > protein serine/threonine phosphatase superfamily
Child terms with annotated genes: Protein modification > phosphorylation > protein serine/threonine phosphatase superfamily > PPP Fe-Zn-dependent phosphatase families > PP1-class phosphatase (8); Protein modification > phosphorylation > protein serine/threonine phosphatase superfamily > PPP Fe-Zn-dependent phosphatase families > PP2A-class  phosphatase complexes (25); Protein modification > phosphorylation > protein serine/threonine phosphatase superfamily > PPP Fe-Zn-dependent phosphatase families > PP4-class phosphatase complex (4); Protein modification > phosphorylation > protein serine/threonine phosphatase superfamily > PPP Fe-Zn-dependent phosphatase families > PP5-class phosphatase (1); Protein modification > phosphorylation > protein serine/threonine phosphatase superfamily > PPP Fe-Zn-dependent phosphatase families > PP6-class phosphatase (2); Protein modification > phosphorylation > protein serine/threonine phosphatase superfamily > PPP Fe-Zn-dependent phosphatase families > PP7-class phosphatase (1); Protein modification > phosphorylation > protein serine/threonine phosphatase superfamily > PPP Fe-Zn-dependent phosphatase families > PPKL-class phosphatase (BSU/BSL) (4); Protein modification > phosphorylation > protein serine/threonine phosphatase superfamily > PPP Fe-Zn-dependent phosphatase families > Shewanella-like phosphatase (SLP) (3)

Protein modification > phosphorylation > protein serine/threonine phosphatase superfamily > PPP Fe-Zn-dependent phosphatase families > PP1-class phosphatase (8):
Lj2A1070G73, Lj1A145G56, Lj5C370G3, Lj8C76G7, Lj6C617G7, Lj9C186G10, Lj9A180G102, Lj2A177G38

Protein modification > phosphorylation > protein serine/threonine phosphatase superfamily > PPP Fe-Zn-dependent phosphatase families > PP2A-class  phosphatase complexes (25):
Lj2A119T70 Lj3C1018T2 Lj2A1147T79 Lj6C763G9 Lj2C718G0 Lj7A279G23 Lj9A517T57 Lj5C48G0 Lj1A547G38 Lj7A639G49 Lj6P820T56 Lj8A610T45 Lj5C126T11 Lj7C605G14 Lj7A562G18 Lj2C44G8 Lj1C544G10 Lj1A779T44 Lj8A129G84 Lj6C797T6 Lj6C761T14 Lj3A813T31 Lju41C46T24 Lj3A989G51 Lj5A176T60

Protein modification > phosphorylation > protein serine/threonine phosphatase superfamily > PPP Fe-Zn-dependent phosphatase families > PP4-class phosphatase complex (4):
- Lj1A1033G61
- Lj6C689G0
- Lj8A173T75
- Lj3A829G36

Protein modification > phosphorylation > protein serine/threonine phosphatase superfamily > PPP Fe-Zn-dependent phosphatase families > PP5-class phosphatase (1):
- Lj1A585G39

Protein modification > phosphorylation > protein serine/threonine phosphatase superfamily > PPP Fe-Zn-dependent phosphatase families > PP6-class phosphatase (2):
- Lj5A168T99
- Lj9A411G74

Protein modification > phosphorylation > protein serine/threonine phosphatase superfamily > PPP Fe-Zn-dependent phosphatase families > PP7-class phosphatase (1):
Lj4A243G58

Protein modification > phosphorylation > protein serine/threonine phosphatase superfamily > PPP Fe-Zn-dependent phosphatase families > PPKL-class phosphatase (BSU/BSL) (4):
Lj1C269G3, Lj2C1183G1, Lj2A955G24, Lj1A40G74

Protein modification > phosphorylation > protein serine/threonine phosphatase superfamily > PPP Fe-Zn-dependent phosphatase families > Shewanella-like phosphatase (SLP) (3):
- Lj2A1092G52
- Lj6C207T2
- Lj6C216T6
